Organism: Sitta europaea. Proteins placed by automatic annotation (unreviewed entries).

Member: aldose 1-epimerase (EC 5.1.3.3). Genes: Galm (SITEUR_R02154, A0A7L1VHR0)
  alpha-D-glucose = beta-D-glucose [RHEA:10264]
  alpha-D-galactose = beta-D-galactose [RHEA:28675]
Member: hexokinase (EC 2.7.1.1); glucokinase (EC 2.7.1.2). Genes: Hk2_0 (SITEUR_R09276, A0A7L1UZ18)
  D-glucose + ATP = D-glucose 6-phosphate + ADP + H(+) [RHEA:17825]
  a D-hexose + ATP = a D-hexose 6-phosphate + ADP + H(+) [RHEA:22740]
  D-fructose + ATP = D-fructose 6-phosphate + ADP + H(+) [RHEA:16125]
Member: hexokinase (EC 2.7.1.1); glucokinase (EC 2.7.1.2). Genes: Gck (SITEUR_R06827, A0A7L1UQJ8), Hk2_1 (SITEUR_R11313, A0A7L1VFY4)
  D-glucose + ATP = D-glucose 6-phosphate + ADP + H(+) [RHEA:17825]
  a D-hexose + ATP = a D-hexose 6-phosphate + ADP + H(+) [RHEA:22740]
  D-fructose + ATP = D-fructose 6-phosphate + ADP + H(+) [RHEA:16125]
  D-mannose + ATP = D-mannose 6-phosphate + ADP + H(+) [RHEA:11028]

Pathway: hexose metabolism (carbohydrate metabolism) in Sitta europaea.
